Protein glycosylation in Halosimplex rubrum

Class: Protein modification. Proteins placed by automatic annotation (unreviewed entries).

Other members. Genes: HZS55_05895 (A0A7D5NYY5), HZS55_17075 (A0A7D5P714)
